One subsystem of AGORA2 Clostridium chauvoei JF4335, a genome-scale metabolic model of Clostridium chauvoei JF4335, version 2.01: 18 reactions and 6 genes.

1. Hydrolysis of L-alanyl-L-aspartate, EC 3.4.11.23
   L-alanyl-L-aspartate + H2O <=> L-alanine + L-aspartate  (cytosol)
   Genes: (CCH01_RS03170 or CCH01_RS01265) or CCH01_RS00620 or CCH01_RS00655 or CCH01_RS10975 or CCH01_RS01405

2. Hydrolysis of L-alanyl-L-glutamine, EC 3.4.11.23
   L-alanyl-L-glutamine + H2O <=> L-alanine + L-glutamine  (cytosol)
   Genes: (CCH01_RS03170 or CCH01_RS01265) or CCH01_RS00620 or CCH01_RS00655 or CCH01_RS10975 or CCH01_RS01405

3. Hydrolysis of L-alanyl-L-glutamate, EC 3.4.11.23
   L-alanyl-L-glutamate + H2O <=> L-alanine + L-glutamate  (cytosol)
   Genes: (CCH01_RS03170 or CCH01_RS01265) or CCH01_RS00620 or CCH01_RS00655 or CCH01_RS10975 or CCH01_RS01405

4. Hydrolysis of L-alanylglycine, EC 3.4.11.23
   L-alanylglycine + H2O <=> L-alanine + Glycine  (cytosol)
   Genes: (CCH01_RS03170 or CCH01_RS01265) or CCH01_RS00620 or CCH01_RS00655 or CCH01_RS10975 or CCH01_RS01405

5. Hydrolysis of L-alanyl-L-histidine, EC 3.4.11.23
   L-alanyl-L-histidine + H2O <=> L-alanine + L-histidine  (cytosol)
   Genes: (CCH01_RS03170 or CCH01_RS01265) or CCH01_RS00620 or CCH01_RS00655 or CCH01_RS10975 or CCH01_RS01405

6. Hydrolysis of L-alanyl-L-leucine, EC 3.4.11.23
   L-alanyl-L-leucine + H2O <=> L-alanine + L-leucine  (cytosol)
   Genes: (CCH01_RS03170 or CCH01_RS01265) or CCH01_RS00620 or CCH01_RS00655 or CCH01_RS10975 or CCH01_RS01405

7. Hydrolysis of L-alanyl-L-threonine, EC 3.4.11.23
   L-alanyl-L-threonine + H2O <=> L-alanine + L-threonine  (cytosol)
   Genes: (CCH01_RS01265 or CCH01_RS03170) or CCH01_RS00620 or CCH01_RS00655 or CCH01_RS10975 or CCH01_RS01405

8. Hydrolysis of L-methionyl-L-alanine, EC 3.4.11.23
   H2O + L-methionyl-L-alanine <=> L-alanine + L-methionine  (cytosol)
   Genes: (CCH01_RS03170 or CCH01_RS01265) or CCH01_RS00620 or CCH01_RS00655 or CCH01_RS10975 or CCH01_RS01405

9. Hydrolysis of Glycyl-L-methionine, EC 3.4.11.23
   Glycyl-L-methionine + H2O <=> Glycine + L-methionine  (cytosol)
   Genes: (CCH01_RS03170 or CCH01_RS01265) or CCH01_RS00620 or CCH01_RS00655 or CCH01_RS10975 or CCH01_RS01405

10. Hydrolysis of Glycyl-L-asparagine, EC 3.4.11.23
   Glycyl-L-asparagine + H2O <=> L-asparagine + Glycine  (cytosol)
   Genes: (CCH01_RS03170 or CCH01_RS01265) or CCH01_RS00620 or CCH01_RS00655 or CCH01_RS10975 or CCH01_RS01405

11. Hydrolysis of Glycyl-L-aspartate, EC 3.4.11.23
   Glycyl-L-aspartate + H2O <=> L-aspartate + Glycine  (cytosol)
   Genes: (CCH01_RS01265 or CCH01_RS03170) or CCH01_RS00620 or CCH01_RS00655 or CCH01_RS10975 or CCH01_RS01405

12. Hydrolysis of Glycyl-L-glutamine, EC 3.4.11.23
   Glycyl-L-glutamine + H2O <=> L-glutamine + Glycine  (cytosol)
   Genes: (CCH01_RS01265 or CCH01_RS03170) or CCH01_RS00620 or CCH01_RS00655 or CCH01_RS10975 or CCH01_RS01405

13. Hydrolysis of Glycyl-L-glutamate, EC 3.4.11.23
   Glycyl-L-glutamate + H2O <=> L-glutamate + Glycine  (cytosol)
   Genes: (CCH01_RS03170 or CCH01_RS01265) or CCH01_RS00620 or CCH01_RS00655 or CCH01_RS10975 or CCH01_RS01405

14. Hydrolysis of Glycylleucine, EC 3.4.11.2
   Glycylleucine + H2O <=> Glycine + L-leucine  (cytosol)
   Genes: (CCH01_RS01265 or CCH01_RS03170) or CCH01_RS00620 or CCH01_RS00655 or CCH01_RS10975 or CCH01_RS01405

15. Hydrolysis of Glycylphenylalanine, EC 3.4.11.2
   Glycylphenylalanine + H2O <=> Glycine + L-phenylalanine  (cytosol)
   Genes: (CCH01_RS01265 or CCH01_RS03170) or CCH01_RS00620 or CCH01_RS00655 or CCH01_RS10975 or CCH01_RS01405

16. Hydrolysis of Prolylglycine, EC 3.4.13.18
   Glycylproline + H2O <=> Glycine + L-proline  (cytosol)
   Genes: (CCH01_RS03170 or CCH01_RS01265) or CCH01_RS00620 or CCH01_RS00655 or CCH01_RS10975 or CCH01_RS01405

17. Hydrolysis of Glycyl-L-tyrosine, EC 3.4.11.23
   Glycyl-L-tyrosine + H2O <=> Glycine + L-tyrosine  (cytosol)
   Genes: (CCH01_RS01265 or CCH01_RS03170) or CCH01_RS00620 or CCH01_RS00655 or CCH01_RS10975 or CCH01_RS01405

18. Gly-Cys aminopeptidase
   Gly-Cys + H2O => L-cysteine + Glycine  (cytosol)
   Genes: (CCH01_RS01265 or CCH01_RS03170) or CCH01_RS00620 or CCH01_RS00655 or CCH01_RS10975 or CCH01_RS01405

Genes: CCH01_RS03170, CCH01_RS01265, CCH01_RS00620, CCH01_RS00655, CCH01_RS10975, CCH01_RS01405

Subsystem: Peptide metabolism